# Chloroalkane and chloroalkene degradation - Corynebacterium ramonii FRC0011
KEGG pathway cus00625
Organism: Corynebacterium ramonii FRC0011 (Prokaryotes > Bacteria > Actinomycetota > Corynebacterium)
Derived from the reference map by orthology, which does not show that the pathway is active here.
Class: Metabolism > Xenobiotics biodegradation and metabolism

## Reactions
trans-3-Chloro-2-propene-1-ol => trans-3-Chloroallyl aldehyde. trans-3-Chloro-2-propene-1-ol + NAD+ <=> trans-3-Chloroallyl aldehyde + NADH + H+ (R05233, EC 1.1.1.1). Catalysed by alcohol dehydrogenase, propanol-preferring: adhA (CulFRC11_1989).
cis-3-Chloro-2-propene-1-ol => cis-3-Chloroallyl aldehyde. cis-3-Chloro-2-propene-1-ol + NAD+ <=> cis-3-Chloroallyl aldehyde + NADH + H+ (R05234, EC 1.1.1.1). Catalysed by alcohol dehydrogenase, propanol-preferring: adhA.
